Wybutosine-tRNA(Phe) biosynthesis in Trichoderma harzianum CBS 226.95

Class: tRNA modification. Proteins placed by automatic annotation (unreviewed entries).

Member: tRNA 4-demethylwyosine synthase (AdoMet-dependent) (EC 4.1.3.44). Genes: M431DRAFT_477391 (A0A2T4AVA2)
  N(1)-methylguanosine(37) in tRNA(Phe) + pyruvate + S-adenosyl-L-methionine = 4-demethylwyosine(37) in tRNA(Phe) + 5'-deoxyadenosine + L-methionine + CO2 + H2O [RHEA:36347]
Member: tRNA(Phe) (4-demethylwyosine(37)-C(7)) aminocarboxypropyltransferase (EC 2.5.1.114). Genes: M431DRAFT_95029 (A0A2T4A046)
  4-demethylwyosine(37) in tRNA(Phe) + S-adenosyl-L-methionine = 4-demethyl-7-[(3S)-3-amino-3-carboxypropyl]wyosine(37) in tRNA(Phe) + S-methyl-5'-thioadenosine + H(+) [RHEA:36355]
Member: tRNA(Phe) {7-[3-amino-3-(methoxycarbonyl)propyl]wyosine(37)-N}-methoxycarbonyltransferase (EC 2.3.1.231); tRNA(Phe) [7-(3-amino-3-carboxypropyl)wyosine(37)-O]-methyltransferase (EC 2.1.1.290). Genes: M431DRAFT_96202 (A0A2T3ZYV6)
  7-[(3S)-(3-amino-3-methoxycarbonyl)propyl]wyosine(37) in tRNA(Phe) + S-adenosyl-L-methionine + CO2 = wybutosine(37) in tRNA(Phe) + S-adenosyl-L-homocysteine + 2 H(+) [RHEA:37119]
  7-[(3S)-3-amino-3-carboxypropyl]wyosine(37) in tRNA(Phe) + S-adenosyl-L-methionine = 7-[(3S)-(3-amino-3-methoxycarbonyl)propyl]wyosine(37) in tRNA(Phe) + S-adenosyl-L-homocysteine [RHEA:36903]
